Cholesterol biosynthesis in Neogobius melanostomus

Class: Steroid biosynthesis. Proteins placed by automatic annotation (unreviewed entries).

Member: Delta(14)-sterol reductase (EC 1.3.1.70). Genes: ENSNMLG00000000603.1 (A0A8C6S4M6)
  4,4-dimethyl-5alpha-cholesta-8,24-dien-3beta-ol + NADP(+) = 4,4-dimethyl-5alpha-cholesta-8,14,24-trien-3beta-ol + NADPH + H(+) [RHEA:18561]
  4,4-dimethyl-8,14-cholestadien-3beta-ol + NADPH + H(+) = 4,4-dimethyl-5alpha-cholest-8-en-3beta-ol + NADP(+) [RHEA:46812]
  5alpha-cholest-8,14-dien-3beta-ol + NADPH + H(+) = 5alpha-cholest-8-en-3beta-ol + NADP(+) [RHEA:46456]
Member: diphosphomevalonate decarboxylase (EC 4.1.1.33). Genes: ENSNMLG00000004167.1 (A0A8C6SIE0)
  (R)-5-diphosphomevalonate + ATP = isopentenyl diphosphate + ADP + CO2 + phosphate [RHEA:23732]
Member: Delta(14)-sterol reductase (EC 1.3.1.70). Genes: ENSNMLG00000023449.1 (A0A8C6UU29)
  4,4-dimethyl-8,14-cholestadien-3beta-ol + NADPH + H(+) = 4,4-dimethyl-5alpha-cholest-8-en-3beta-ol + NADP(+) [RHEA:46812]
  5alpha-cholest-8,14-dien-3beta-ol + NADPH + H(+) = 5alpha-cholest-8-en-3beta-ol + NADP(+) [RHEA:46456]
  4,4-dimethyl-5alpha-cholesta-8,24-dien-3beta-ol + NADP(+) = 4,4-dimethyl-5alpha-cholesta-8,14,24-trien-3beta-ol + NADPH + H(+) [RHEA:18561]
